L-tryptophan degradation via kynurenine pathway in Blastococcus colisei

Class: Amino-acid degradation. Proteins placed by automatic annotation (unreviewed entries).

Sub-pathway: L-kynurenine from L-tryptophan
Step 1 of 2: tryptophan 2,3-dioxygenase (EC 1.13.11.11). Genes: kynA (FHU33_2249, A0A543PFJ2)
  L-tryptophan + O2 = N-formyl-L-kynurenine [RHEA:24536]
